Target: Akap12
Organism: Rattus norvegicus (translated from human by orthology)
Identifier: Q5QD51
Protein name: A-kinase anchor protein 12

Regulation collected from pathway and interaction resources:
1. Cdk1 (Cyclin-dependent kinase 1) activates Akap12 [PhosphoSite, REACH, SIGNOR, Sparser, iPTMnet; PMID 23063527, 23787043, 24239028, 30414309]
2. Atr activates Akap12 [PhosphoSite, REACH, RLIMS-P, SIGNOR, SPIKE, Sparser; PMID 27683220, 18077418]
3. A6J4J4 acts on Akap12 [SPIKE; PMID 17525332]
4. Grk2 acts on Akap12 [HPRD, PhosphoPoint; PMID 11309381]
5. Prkaca activates Akap12 [PhosphoSite, SIGNOR, iPTMnet; PMID 14657015]
6. Prkca acts on Akap12 [HPRD, PhosphoPoint; PMID 11316952]
7. Signalling regulators without a cited paper, each acts on Akap12: Mapk1 [iPTMnet]
8. Sp1 (Transcription factor Sp1) induces transcription of Akap12 [ExTRI, NTNU.Curated; PMID 17626016, 20568114]
9. Sp3 represses transcription of Akap12 [ExTRI, NTNU.Curated; PMID 17626016, 20568114]
10. A0A0G2JSI8 regulates transcription of Akap12 [HTRIdb; PMID 20610535]
11. A0A8I5ZS13 represses transcription of Akap12 [TRRUST; PMID 22584896]
12. A6JIQ4 induces transcription of Akap12 [ExTRI, NTNU.Curated; PMID 15590635]
13. Foxp3 regulates transcription of Akap12 [HTRIdb; PMID 20554955]
14. Phosphorylation at Ser274 by Mapk1 [PhosphoSite]
15. Phosphorylation at Ser614 by Prkaca [PhosphoSite, SIGNOR; PMID 14657015]
16. Phosphorylation at Ser627 by Prkaca [PhosphoSite]
17. Phosphorylation at Ser683 by Prkaca [PhosphoSite, SIGNOR; PMID 14657015]
18. Phosphorylation at Ser685 by Prkaca [PhosphoSite, SIGNOR; PMID 14657015]
19. Phosphorylation at Ser698 by Prkaca [PhosphoSite]
20. Phosphorylation at Ser734 by Atr [PhosphoSite, REACH, RLIMS-P, SIGNOR, Sparser; PMID 27683220]
21. Binding partners, no direction known: Adrb2 [BioGRID, HPRD; PMID 9880537, 11309381]; Egfr [IntAct, Lit-BM-17; PMID 20029029, 31980649]; Fhl1 [HINT, IntAct, Lit-BM-17; PMID 35271311, 21900206, 23414517]; Prkar2a [HINT, HPRD, SPIKE; PMID 16642035, 35271311, 11316952, 12672969, 9497389]